Protein sumoylation in Ophiocordyceps unilateralis

Class: Protein modification. Proteins placed by automatic annotation (unreviewed entries).

Other members. Genes: XA68_16193 (A0A2A9P640), XA68_16552 (A0A2A9P6B2), XA68_15846 (A0A2A9P6P7)
